Organism: Homo sapiens

Predicted complexes listed under this subunit:
1. RP1L1, [this subunit] [hu.MAP2, hu.MAP3]

Subunit: STAC3